# Citrate cycle (TCA cycle) - Halobacillus halophilus
KEGG pathway hhd00020
Organism: Halobacillus halophilus (Prokaryotes > Bacteria > Bacilli > Halobacillus)
Projected from a reference pathway through KEGG orthologs, so not all of it need apply to this organism.
Class: Metabolism > Carbohydrate metabolism

[Citrate cycle (TCA cycle, Krebs cycle) (module M00009, complete in this genome)]
(1) Acetyl-CoA + Oxaloacetate <=> Citrate. Citrate + CoA <=> Acetyl-CoA + H2O + Oxaloacetate (R00351, EC 2.3.3.5). Catalysed by 2-methylcitrate synthase: citZ (HBHAL_3759).
(2) Citrate <=> Isocitrate. Citrate <=> cis-Aconitate + H2O (R01325, EC 4.2.1.3). Catalysed by aconitate hydratase A / 2-methylisocitrate dehydratase: acnA (HBHAL_3144), HBHAL_4828. Then: Isocitrate <=> cis-Aconitate + H2O (R01900, EC 4.2.1.3). Catalysed by aconitate hydratase A / 2-methylisocitrate dehydratase: acnA, HBHAL_4828. Alternatively: Citrate <=> Isocitrate (R01324, EC 4.2.1.3). Catalysed by aconitate hydratase A / 2-methylisocitrate dehydratase: acnA, HBHAL_4828.
(3) Isocitrate => 2-Oxoglutarate. Isocitrate + NADP+ <=> Oxalosuccinate + NADPH + H+ (R01899, EC 1.1.1.42). Catalysed by isocitrate dehydrogenase: citC (HBHAL_3758). Then: Oxalosuccinate <=> 2-Oxoglutarate + CO2 (R00268, EC 1.1.1.42). Catalysed by isocitrate dehydrogenase: citC. Alternatively: Isocitrate + NADP+ <=> 2-Oxoglutarate + CO2 + NADPH + H+ (R00267, EC 1.1.1.42). Catalysed by isocitrate dehydrogenase: citC.
(4) 2-Oxoglutarate + Enzyme N6-(lipoyl)lysine => [Dihydrolipoyllysine-residue succinyltransferase] S-succinyldihydrolipoyllysine. 2-Oxoglutarate + Thiamin diphosphate <=> 3-Carboxy-1-hydroxypropyl-ThPP + CO2 (R00621, EC 1.2.4.2). Catalysed by 2-oxoglutarate dehydrogenase E1 component: kgd (HBHAL_2096). Then: 3-Carboxy-1-hydroxypropyl-ThPP + Enzyme N6-(lipoyl)lysine <=> [Dihydrolipoyllysine-residue succinyltransferase] S-succinyldihydrolipoyllysine + Thiamin diphosphate (R03316, EC 1.2.4.2). Catalysed by 2-oxoglutarate dehydrogenase E1 component: kgd. Alternatively: 2-Oxoglutarate + Enzyme N6-(lipoyl)lysine <=> [Dihydrolipoyllysine-residue succinyltransferase] S-succinyldihydrolipoyllysine + CO2 (R01700, EC 1.2.4.2). Catalysed by 2-oxoglutarate dehydrogenase E1 component: kgd.
(5) [Dihydrolipoyllysine-residue succinyltransferase] S-succinyldihydrolipoyllysine <=> Succinyl-CoA + Enzyme N6-(dihydrolipoyl)lysine. Succinyl-CoA + Enzyme N6-(dihydrolipoyl)lysine <=> CoA + [Dihydrolipoyllysine-residue succinyltransferase] S-succinyldihydrolipoyllysine (R02570, EC 2.3.1.61). Catalysed by 2-oxoglutarate dehydrogenase E2 component (dihydrolipoamide succinyltransferase): odhB (HBHAL_2097).
(6) Enzyme N6-(dihydrolipoyl)lysine <=> Enzyme N6-(lipoyl)lysine. Enzyme N6-(dihydrolipoyl)lysine + NAD+ <=> Enzyme N6-(lipoyl)lysine + NADH + H+ (R07618, EC 1.8.1.4). Catalysed by dihydrolipoyl dehydrogenase: HBHAL_2811, lpdV (HBHAL_3457).
(7) Succinyl-CoA <=> Succinate. ATP + Succinate + CoA <=> ADP + Orthophosphate + Succinyl-CoA (R00405, EC 6.2.1.5). Catalysed by succinyl-CoA synthetase alpha subunit: sucD (HBHAL_3022); succinyl-CoA synthetase beta subunit: sucC (HBHAL_3021).
(8) Succinate <=> Fumarate. Quinone + Succinate <=> Hydroquinone + Fumarate (R02164, EC 1.3.5.1). Catalysed by succinate dehydrogenase flavoprotein subunit: sdhA (HBHAL_3711); succinate dehydrogenase iron-sulfur subunit: sdhB (HBHAL_3710); succinate dehydrogenase cytochrome b subunit: sdhC (HBHAL_3712).
(9) Fumarate <=> (S)-Malate. (S)-Malate <=> Fumarate + H2O (R01082, EC 4.2.1.2). Catalysed by fumarate hydratase, class II: fumC (HBHAL_2183).
(10) (S)-Malate => Oxaloacetate. (S)-Malate + NAD+ <=> Oxaloacetate + NADH + H+ (R00342, EC 1.1.1.37). Catalysed by malate dehydrogenase: mdh (HBHAL_3757). Alternatively: (S)-Malate + Quinone <=> Oxaloacetate + Hydroquinone (R00361, EC 1.1.5.4). Catalysed by malate dehydrogenase (quinone): HBHAL_2410, mqo (HBHAL_5040).

[Pyruvate oxidation, pyruvate => acetyl-CoA (module M00307, complete in this genome)]
(1) Pyruvate + Thiamin diphosphate => 2-(alpha-Hydroxyethyl)thiamine diphosphate. Pyruvate + Thiamin diphosphate <=> 2-(alpha-Hydroxyethyl)thiamine diphosphate + CO2 (R00014, EC 1.2.4.1). Catalysed by pyruvate dehydrogenase E1 component subunit alpha: pdhA2 (HBHAL_2808); pyruvate dehydrogenase E1 component subunit beta: pdhB2 (HBHAL_2809).
(2) 2-(alpha-Hydroxyethyl)thiamine diphosphate + Enzyme N6-(lipoyl)lysine <=> [Dihydrolipoyllysine-residue acetyltransferase] S-acetyldihydrolipoyllysine + Thiamin diphosphate (R03270, EC 1.2.4.1). Catalysed by pyruvate dehydrogenase E1 component subunit alpha: pdhA2; pyruvate dehydrogenase E1 component subunit beta: pdhB2.
(3) [Dihydrolipoyllysine-residue acetyltransferase] S-acetyldihydrolipoyllysine <=> Acetyl-CoA + Enzyme N6-(dihydrolipoyl)lysine. Acetyl-CoA + Enzyme N6-(dihydrolipoyl)lysine <=> CoA + [Dihydrolipoyllysine-residue acetyltransferase] S-acetyldihydrolipoyllysine (R02569, EC 2.3.1.12). Catalysed by pyruvate dehydrogenase E2 component (dihydrolipoyllysine-residue acetyltransferase): HBHAL_2810.
  Alternative to steps 1-3: Pyruvate => Acetyl-CoA. Pyruvate + CoA + NAD+ <=> Acetyl-CoA + CO2 + NADH + H+ (R00209, EC 1.2.1.104). Catalysed by pyruvate dehydrogenase E1 component subunit alpha: pdhA2; pyruvate dehydrogenase E1 component subunit beta: pdhB2; dihydrolipoyl dehydrogenase: HBHAL_2811, lpdV; pyruvate dehydrogenase E2 component (dihydrolipoyllysine-residue acetyltransferase): HBHAL_2810.
(4) Enzyme N6-(dihydrolipoyl)lysine <=> Enzyme N6-(lipoyl)lysine. Reaction R07618 (HBHAL_2811, lpdV), as in step 6 of module M00009.

[Further reactions]
  Oxaloacetate => Phosphoenolpyruvate. ATP + Oxaloacetate <=> ADP + Phosphoenolpyruvate + CO2 (R00341, EC 4.1.1.49). Catalysed by phosphoenolpyruvate carboxykinase (ATP): pckA (HBHAL_3855).
  Pyruvate => Oxaloacetate. ATP + Pyruvate + HCO3- <=> ADP + Orthophosphate + Oxaloacetate (R00344, EC 6.4.1.1). Catalysed by pyruvate carboxylase: pyc (HBHAL_2832).

[Modules complete in this genome]
  Citrate cycle, first carbon oxidation, oxaloacetate => 2-oxoglutarate (M00010)
  Citrate cycle, second carbon oxidation, 2-oxoglutarate => oxaloacetate (M00011)
  Gluconeogenesis, oxaloacetate => fructose-6P (M00003)
  Citrate cycle (TCA cycle, Krebs cycle) (M00009)
  Pyruvate oxidation, pyruvate => acetyl-CoA (M00307)
